Organism: Phyllostachys edulis
Source: MapMan bin assignment (PLAZA 5.0)

Component (2):
PH02Gene37549, PH02Gene27406

Component (2):
PH02Gene18826, PH02Gene20732

MapMan bin: External stimuli response > pathogen > effector-triggered immunity (ETI) network > EDS1-PAD4/SAG101 signalling heterodimers
Identifier: 26.9.2.4
Parent bin: External stimuli response > pathogen > effector-triggered immunity (ETI) network
Child terms with annotated genes: External stimuli response > pathogen > effector-triggered immunity (ETI) network > EDS1-PAD4/SAG101 signalling heterodimers > component EDS1 (2); External stimuli response > pathogen > effector-triggered immunity (ETI) network > EDS1-PAD4/SAG101 signalling heterodimers > component PAD4 (2)
